Organism: Secale cereale
Source: MapMan bin assignment (PLAZA 5.0)

Genes assigned to this bin (2):
- GWHGASIY000779
- GWHGASIY000774

MapMan bin: RNA biosynthesis > RNA polymerase II-dependent transcription > RNA polymerase-II assembly and nuclear import > assembly factor (RPAP3)
Identifier: 15.3.1.1
Parent bin: RNA biosynthesis > RNA polymerase II-dependent transcription > RNA polymerase-II assembly and nuclear import
